Organism: Pseudomonas cremoricolorata. Proteins placed by automatic annotation (unreviewed entries).

Sub-pathway: L-homoserine from L-aspartate
Step 1 of 3: aspartate kinase (EC 2.7.2.4). Genes: LK03_12270 (A0A089WS79)
  L-aspartate + ATP = 4-phospho-L-aspartate + ADP [RHEA:23776]
Step 2 of 3: aspartate-semialdehyde dehydrogenase (EC 1.2.1.11). Genes: asd (LK03_20765, A0A089WSG5)
  L-aspartate 4-semialdehyde + phosphate + NADP(+) = 4-phospho-L-aspartate + NADPH + H(+) [RHEA:24284]
Step 3 of 3: homoserine dehydrogenase (EC 1.1.1.3). Genes: LK03_01055 (A0A089WF38)
  L-homoserine + NAD(+) = L-aspartate 4-semialdehyde + NADH + H(+) [RHEA:15757]

Sub-pathway: O-succinyl-L-homoserine from L-homoserine
Step 1 of 1: homoserine O-succinyltransferase (EC 2.3.1.46). Genes: metX (LK03_04395, A0A089Y9M4)
  L-homoserine + succinyl-CoA = O-succinyl-L-homoserine + CoA [RHEA:22008]

Sub-pathway: L-homocysteine from O-succinyl-L-homoserine
Step 1 of 1. Genes: metZ (LK03_20715, A0A089WSF3)
  O-succinyl-L-homoserine + hydrogen sulfide = L-homocysteine + succinate [RHEA:27826]

Sub-pathway: L-methionine from L-homocysteine (MetH route)
Step 1 of 1: methionine synthase (EC 2.1.1.13). Genes: LK03_16170 (A0A089YG85)
  (6S)-5-methyl-5,6,7,8-tetrahydrofolate + L-homocysteine = (6S)-5,6,7,8-tetrahydrofolate + L-methionine [RHEA:11172]

Pathway: L-methionine biosynthesis via de novo pathway (amino-acid biosynthesis) in Pseudomonas cremoricolorata.
